ABC transporters in lipid homeostasis

Organism: Sus scrofa
Source: Reactome R-SSC-1369062; GO: lipid transport (GO:0006869)

Inferred computationally, by protein orthology, from the curated human pathway; names of forms and residue numbers follow that pathway's proteins.

PMID: 21039332, 11229879, 21352852, 22366764, 11048892

Part of: ABC-family protein mediated transport

Steps, following the curated links (steps without a link are placed after those that make their inputs):

Step 1. ABCA5 transports CHOL from lysosomal lumen to cytosol
Reaction: CHOL [lysosomal lumen] + H2O [cytosol] + ATP [cytosol] -> ADP [cytosol] + CHOL [cytosol] + Pi [cytosol]
Enzyme or catalyst: ABCA5 [lysosomal membrane], lipid carrier activity
Where:
  CHOL = cholesterol
PMID: 12504089, 24831815

Step 2. ABCG1-mediated transport of intracellular cholesterol to the cell surface
Reaction: H2O [cytosol] + CHOL [transport vesicle membrane] + ATP [cytosol] -> ADP [cytosol] + Pi [cytosol] + CHOL [plasma membrane]
Enzyme or catalyst: ABCG1 dimer [plasma membrane], cholesterol transfer activity
Where:
  ABCG1 dimer = complex of 2 ABCG1
PMID: 15994327
Leads on, in another pathway, to: Spherical HDL binds membrane-associated free cholesterol and phospholipids (in HDL remodeling); Discoidal HDL binds membrane-associated free cholesterol (in HDL remodeling)

Step 3. ABCAs mediate lipid influx
Reaction: H2O [cytosol] + ATP [cytosol] + CHOL [extracellular region] -> ADP [cytosol] + CHOL [cytosol] + Pi [cytosol]
Enzyme or catalyst: ABCA cholesterol transporters [plasma membrane], lipid carrier activity
Where:
  ABCA cholesterol transporters = any of A0A8W4FLY6, ABCA6, ABCA9, A0A8W4F898
PMID: 11178988, 11478798, 11435397, 11309290, 12821155, 12150964

Step 4. ABCAs mediate lipid efflux
Reaction: CHOL [cytosol] + H2O [cytosol] + ATP [cytosol] -> ADP [cytosol] + Pi [cytosol] + CHOL [extracellular region]
Enzyme or catalyst: ABCA cholesterol transporters [plasma membrane], lipid carrier activity
PMID: 11178988, 11478798, 11435397, 11309290, 12821155, 12150964

Step 5. PEX-19 docks ABCD1/D2/D3 to peroximal membrane
Reaction: PEX3 [peroxisomal membrane] + PEX19:ABCD1/2/3 [cytosol] -> PEX19 {S-farnesyl-L-cysteine at 296} [cytosol] + PEX3 [peroxisomal membrane] + ABCD1-3 dimers [peroxisomal membrane]
Where:
  PEX19:ABCD1/2/3 = complex of PEX19 {S-farnesyl-L-cysteine at 296}, ABCD1/2/3 dimers
  ABCD1/2/3 dimers = any of ABCD1:ABCD1, ABCD1:ABCD2, ABCD1:ABCD3, ABCD2:ABCD3
  ABCD1:ABCD1 = complex of 2 ABCD1
  ABCD1:ABCD2 = complex of ABCD1, ABCD2
  ABCD1:ABCD3 = complex of ABCD1, ABCD3
  ABCD2:ABCD3 = complex of ABCD3, ABCD2
  ABCD1-3 dimers = any of ABCD1 homodimer, ABCD1:ABCD2, ABCD1:ABCD3, ABCD2:ABCD3
  ABCD1 homodimer = complex of 2 ABCD1
PMID: 10551832, 9345306, 10704444, 10777694, 15007061
Leads to: step 6

Step 6. ABCD1-3 dimers transfer LCFAs from cytosol to peroxisomal matrix
Reaction: H2O [cytosol] + ATP [cytosol] + LCFA(-) [cytosol] -> LCFA [peroxisomal matrix] + ADP [cytosol] + Pi [cytosol]
Enzyme or catalyst: ABCD1-3 dimers [peroxisomal membrane], long-chain fatty acid transmembrane transporter activity (EC 7.6.2.4)
Where:
  LCFA(-) = long-chain fatty acid anion
  LCFA = long-chain fatty acid anion
PMID: 11248239, 8507690, 15209530, 12176987, 10777694, 8411712
Follows, from another pathway: FAR1 reduces PalmCoA to HXOL (in Wax biosynthesis); FAR2 reduces PalmCoA to HXOL (in Wax biosynthesis)
Leads on, in another pathway, to: 1-palmitoylglycerone phosphate + hexadecanol => O-hexadecylglycerone phosphate + palmitate (in Plasmalogen biosynthesis)

Step 7. ABCA12 transports lipids from cytosol to extracellular region
Reaction: H2O [cytosol] + lipid [cytosol] + ATP [cytosol] -> ADP [cytosol] + Pi [cytosol] + lipid [extracellular region]
Enzyme or catalyst: ABCA12 [plasma membrane], lipid carrier activity
PMID: 16007253

Step 8. ABCA7:Apo1A-mediated phospholipid efflux
Reaction: H2O [cytosol] + ABCA7-dependent phospholipids [cytosol] + ATP [cytosol] -> ABCA7-dependent phospholipids [extracellular region] + ADP [cytosol] + Pi [cytosol]
Enzyme or catalyst: ABCA7-1:ApoA1 complex [plasma membrane], phospholipid transfer activity (active unit: ABCA7)
Where:
  ABCA7-dependent phospholipids = any of SPHM, PC
  SPHM = sphingomyelin d18:1
  PC = 1,2-diacyl-sn-glycero-3-phosphocholine
  ABCA7-1:ApoA1 complex = complex of APOA1(25-267), ABCA7
PMID: 12917409, 12509503, 10873640, 14592415, 14570867, 11095984

Step 9. ABCG5:ABCG8-mediated export of cholesterol and phytosterols
Reaction: H2O [cytosol] + sterols [cytosol] + ATP [cytosol] -> ADP [cytosol] + sterols [extracellular region] + Pi [cytosol]
Enzyme or catalyst: ABCG5:ABCG8 [plasma membrane], ABC-type sterol transporter activity
Where:
  sterols = any of CHOL, phytosterols
  ABCG5:ABCG8 = complex of ABCG8, ABCG5
PMID: 16867993, 11099417, 14504269

Step 10. ABCA3 transports PC, PG from ER membrane to lamellar body
Reaction: PC, PG [endoplasmic reticulum membrane] + H2O [cytosol] + ATP [cytosol] -> ADP [cytosol] + PC, PG [lamellar body] + Pi [cytosol]
Enzyme or catalyst: ABCA3 [lamellar body membrane], lipid carrier activity
Where:
  PC, PG = any of PC, PG
  PG = 1,2-diacyl-sn-glycero-3-phospho-(1'-sn-glycerol)(1-)
PMID: 11718719, 8706931, 15044640

Genes (17): A0A8W4F898, A0A8W4FLY6, ABCA12, ABCA3, ABCA5, ABCA6, ABCA7, ABCA9, ABCD1, ABCD2, ABCD3, ABCG1, ABCG5, ABCG8, APOA1, PEX19, PEX3